Organism: Homo sapiens
Modification: phosphorylation
Evidence: text mining, prediction, high-throughput screens or automatic expansion of pathway diagrams; not curated as such by hand; the effect may be indirect

Proteins and sites reported downstream:
1. RELA: Ser536 [REACH; PMID 24063540]

Upstream protein: MTDH
Protein name: Protein LYRIC